Organism: Phyllostachys edulis

Inferred computationally, by protein orthology, from the curated rice pathway; names of forms and residue numbers follow that pathway's proteins.

Steps:

Reaction 1: Glutathione-disulfide reductase
Inputs: GSSG + NADPH + H+
Outputs: 2 GSH + NADP+
Location: cytosol
Catalyst: Glutathione-disulfide reductase., glutathione-disulfide reductase (NADPH) activity (EC 1.8.1.7)
Where:
  GSSG = glutathione disulfide(2-)
  GSH = glutathionate(1-)
  Glutathione-disulfide reductase. = any of Homologues of glutathione-disulfide reductase (LOC_OS02G56850.1), Homologues of glutathione-disulfide reductase (LOC_OS03G06740.1)
  Homologues of glutathione-disulfide reductase (LOC_OS02G56850.1) = any of PH01000356G0040, PH01000743G0550
  Homologues of glutathione-disulfide reductase (LOC_OS03G06740.1) = any of PH01001197G0140, PH01000312G0260, PH01001496G0470
Follows, from another pathway: glutathione peroxidase
Leads on, in another pathway, to: glutathione peroxidase

Members (5): PH01000312G0260, PH01000356G0040, PH01000743G0550, PH01001197G0140, PH01001496G0470

Name of the pathway: Glutathione redox reactions II
Plant Reactome R-PED-1119298

Parent pathway: Cofactor biosyntheses